UDP-alpha-D-glucuronate biosynthesis in Thermoactinomyces mirandus

Class: Nucleotide-sugar biosynthesis. Proteins placed by automatic annotation (unreviewed entries).

Sub-pathway: UDP-alpha-D-glucuronate from UDP-alpha-D-glucose
Step 1 of 1: UDP-glucose 6-dehydrogenase (EC 1.1.1.22). Genes: H2C83_15365 (A0A7W1XV60)
  UDP-alpha-D-glucose + 2 NAD(+) + H2O = UDP-alpha-D-glucuronate + 2 NADH + 3 H(+) [RHEA:23596]
